Organism: Microbulbifer donghaiensis. Proteins placed by automatic annotation (unreviewed entries).

Sub-pathway: isopentenyl diphosphate from 1-deoxy-D-xylulose 5-phosphate
Step 1 of 6: 1-deoxy-D-xylulose-5-phosphate reductoisomerase (EC 1.1.1.267). Genes: dxr (SAMN04487965_0784, A0A1M4WUK6)
  2-C-methyl-D-erythritol 4-phosphate + NADP(+) = 1-deoxy-D-xylulose 5-phosphate + NADPH + H(+) [RHEA:13717]
Step 2 of 6: 2-C-methyl-D-erythritol 4-phosphate cytidylyltransferase (EC 2.7.7.60). Genes: ispD (SAMN04487965_3096, A0A1M5G6M5)
  2-C-methyl-D-erythritol 4-phosphate + CTP + H(+) = 4-CDP-2-C-methyl-D-erythritol + diphosphate [RHEA:13429]
Step 3 of 6: 4-(cytidine 5'-diphospho)-2-C-methyl-D-erythritol kinase (EC 2.7.1.148). Genes: ispE (SAMN04487965_1155, A0A1M4Y602)
  4-CDP-2-C-methyl-D-erythritol + ATP = 4-CDP-2-C-methyl-D-erythritol 2-phosphate + ADP + H(+) [RHEA:18437]
Step 4 of 6: 2-C-methyl-D-erythritol 2,4-cyclodiphosphate synthase (EC 4.6.1.12). Genes: ispF (SAMN04487965_3097, A0A1M5G6Q1)
  4-CDP-2-C-methyl-D-erythritol 2-phosphate = 2-C-methyl-D-erythritol 2,4-cyclic diphosphate + CMP [RHEA:23864]
Step 5 of 6: (E)-4-hydroxy-3-methylbut-2-enyl-diphosphate synthase (flavodoxin) (EC 1.17.7.3). Genes: ispG (SAMN04487965_2143, A0A1M5CCE8)
  (2E)-4-hydroxy-3-methylbut-2-enyl diphosphate + oxidized [flavodoxin] + H2O + 2 H(+) = 2-C-methyl-D-erythritol 2,4-cyclic diphosphate + reduced [flavodoxin] [RHEA:43604]
Step 6 of 6: 4-hydroxy-3-methylbut-2-enyl diphosphate reductase (EC 1.17.7.4). Genes: ispH (SAMN04487965_3507, A0A1M5HVZ1)
  dimethylallyl diphosphate + 2 oxidized [2Fe-2S]-[ferredoxin] + H2O = (2E)-4-hydroxy-3-methylbut-2-enyl diphosphate + 2 reduced [2Fe-2S]-[ferredoxin] + 2 H(+) [RHEA:24825]
  isopentenyl diphosphate + 2 oxidized [2Fe-2S]-[ferredoxin] + H2O = (2E)-4-hydroxy-3-methylbut-2-enyl diphosphate + 2 reduced [2Fe-2S]-[ferredoxin] + 2 H(+) [RHEA:24488]

Pathway: isopentenyl diphosphate biosynthesis via DXP pathway (isoprenoid biosynthesis) in Microbulbifer donghaiensis.
